Pathway: Fatty acid biosynthesis - Eubacterium ventriosum
KEGG pathway evn00061
Organism: Eubacterium ventriosum (Prokaryotes > Bacteria > Clostridia > Eubacterium)
Derived from the reference map by orthology, which does not show that the pathway is active here.
Class: Metabolism > Lipid metabolism

[Fatty acid biosynthesis, elongation (module M00083, complete in this genome)]
(1) Acetyl-[acyl-carrier protein] + Malonyl-[acyl-carrier protein] => Acetoacetyl-[acp]. Acetyl-[acyl-carrier protein] + Malonyl-[acyl-carrier protein] <=> Acetoacetyl-[acp] + CO2 + Acyl-carrier protein (R04355, EC 2.3.1.179). Catalysed by 3-oxoacyl-[acyl-carrier-protein] synthase II: fabF (NQ558_10445).
(2) Acetoacetyl-[acp] <=> (3R)-3-Hydroxybutanoyl-[acyl-carrier protein]. (3R)-3-Hydroxybutanoyl-[acyl-carrier protein] + NADP+ <=> Acetoacetyl-[acp] + NADPH + H+ (R04533, EC 1.1.1.100). Catalysed by 3-oxoacyl-[acyl-carrier protein] reductase: fabG (NQ558_10450), NQ558_12555.
(3) (3R)-3-Hydroxybutanoyl-[acyl-carrier protein] <=> But-2-enoyl-[acyl-carrier protein]. (3R)-3-Hydroxybutanoyl-[acyl-carrier protein] <=> But-2-enoyl-[acyl-carrier protein] + H2O (R04428, EC 4.2.1.59). Catalysed by 3-hydroxyacyl-[acyl-carrier-protein] dehydratase: fabZ (NQ558_10435).
(4) But-2-enoyl-[acyl-carrier protein] <=> Butyryl-[acp]. Butyryl-[acp] + NAD+ <=> But-2-enoyl-[acyl-carrier protein] + NADH + H+ (R04429, EC 1.3.1.9). Catalysed by enoyl-[acyl-carrier protein] reductase II: fabK (NQ558_10460).
(5) Butyryl-[acp] + Malonyl-[acyl-carrier protein] => 3-Oxohexanoyl-[acp]. Butyryl-[acp] + Malonyl-[acyl-carrier protein] <=> 3-Oxohexanoyl-[acp] + CO2 + Acyl-carrier protein (R04952, EC 2.3.1.179). Catalysed by 3-oxoacyl-[acyl-carrier-protein] synthase II: fabF.
(6) 3-Oxohexanoyl-[acp] <=> (3R)-3-Hydroxyhexanoyl-[acyl-carrier protein]. (3R)-3-Hydroxyhexanoyl-[acyl-carrier protein] + NADP+ <=> 3-Oxohexanoyl-[acp] + NADPH + H+ (R04953, EC 1.1.1.100). Catalysed by 3-oxoacyl-[acyl-carrier protein] reductase: fabG, NQ558_12555.
(7) (3R)-3-Hydroxyhexanoyl-[acyl-carrier protein] <=> trans-Hex-2-enoyl-[acp]. (3R)-3-Hydroxyhexanoyl-[acyl-carrier protein] <=> trans-Hex-2-enoyl-[acp] + H2O (R04954, EC 4.2.1.59). Catalysed by 3-hydroxyacyl-[acyl-carrier-protein] dehydratase: fabZ.
(8) trans-Hex-2-enoyl-[acp] <=> Hexanoyl-[acp]. Hexanoyl-[acp] + NAD+ <=> trans-Hex-2-enoyl-[acp] + NADH + H+ (R04955, EC 1.3.1.9). Catalysed by enoyl-[acyl-carrier protein] reductase II: fabK.
(9) Hexanoyl-[acp] + Malonyl-[acyl-carrier protein] => 3-Oxooctanoyl-[acp]. Hexanoyl-[acp] + Malonyl-[acyl-carrier protein] <=> 3-Oxooctanoyl-[acp] + CO2 + Acyl-carrier protein (R04957, EC 2.3.1.179). Catalysed by 3-oxoacyl-[acyl-carrier-protein] synthase II: fabF.
(10) 3-Oxooctanoyl-[acp] <=> (3R)-3-Hydroxyoctanoyl-[acyl-carrier protein]. (3R)-3-Hydroxyoctanoyl-[acyl-carrier protein] + NADP+ <=> 3-Oxooctanoyl-[acp] + NADPH + H+ (R04536, EC 1.1.1.100). Catalysed by 3-oxoacyl-[acyl-carrier protein] reductase: fabG, NQ558_12555.
(11) (3R)-3-Hydroxyoctanoyl-[acyl-carrier protein] <=> trans-Oct-2-enoyl-[acp]. (3R)-3-Hydroxyoctanoyl-[acyl-carrier protein] <=> trans-Oct-2-enoyl-[acp] + H2O (R04537, EC 4.2.1.59). Catalysed by 3-hydroxyacyl-[acyl-carrier-protein] dehydratase: fabZ.
(12) trans-Oct-2-enoyl-[acp] <=> Octanoyl-[acp]. Octanoyl-[acp] + NAD+ <=> trans-Oct-2-enoyl-[acp] + NADH + H+ (R04958, EC 1.3.1.9). Catalysed by enoyl-[acyl-carrier protein] reductase II: fabK.
(13) Octanoyl-[acp] + Malonyl-[acyl-carrier protein] => 3-Oxodecanoyl-[acp]. Octanoyl-[acp] + Malonyl-[acyl-carrier protein] <=> 3-Oxodecanoyl-[acp] + CO2 + Acyl-carrier protein (R04960, EC 2.3.1.179). Catalysed by 3-oxoacyl-[acyl-carrier-protein] synthase II: fabF.
(14) 3-Oxodecanoyl-[acp] <=> (3R)-3-Hydroxydecanoyl-[acyl-carrier protein]. (3R)-3-Hydroxydecanoyl-[acyl-carrier protein] + NADP+ <=> 3-Oxodecanoyl-[acp] + NADPH (R04534, EC 1.1.1.100). Catalysed by 3-oxoacyl-[acyl-carrier protein] reductase: fabG, NQ558_12555.
(15) (3R)-3-Hydroxydecanoyl-[acyl-carrier protein] <=> trans-Dec-2-enoyl-[acp]. (3R)-3-Hydroxydecanoyl-[acyl-carrier protein] <=> trans-Dec-2-enoyl-[acp] + H2O (R04535, EC 4.2.1.59). Catalysed by 3-hydroxyacyl-[acyl-carrier-protein] dehydratase: fabZ.
(16) trans-Dec-2-enoyl-[acp] <=> Decanoyl-[acp]. Decanoyl-[acp] + NAD+ <=> trans-Dec-2-enoyl-[acp] + NADH + H+ (R04961, EC 1.3.1.9). Catalysed by enoyl-[acyl-carrier protein] reductase II: fabK.
(17) Decanoyl-[acp] + Malonyl-[acyl-carrier protein] => 3-Oxododecanoyl-[acp]. Decanoyl-[acp] + Malonyl-[acyl-carrier protein] <=> 3-Oxododecanoyl-[acp] + CO2 + Acyl-carrier protein (R04963, EC 2.3.1.179). Catalysed by 3-oxoacyl-[acyl-carrier-protein] synthase II: fabF.
(18) 3-Oxododecanoyl-[acp] <=> (3R)-3-Hydroxydodecanoyl-[acyl-carrier protein]. (3R)-3-Hydroxydodecanoyl-[acyl-carrier protein] + NADP+ <=> 3-Oxododecanoyl-[acp] + NADPH + H+ (R04964, EC 1.1.1.100). Catalysed by 3-oxoacyl-[acyl-carrier protein] reductase: fabG, NQ558_12555.
(19) (3R)-3-Hydroxydodecanoyl-[acyl-carrier protein] <=> trans-Dodec-2-enoyl-[acp]. (3R)-3-Hydroxydodecanoyl-[acyl-carrier protein] <=> trans-Dodec-2-enoyl-[acp] + H2O (R04965, EC 4.2.1.59). Catalysed by 3-hydroxyacyl-[acyl-carrier-protein] dehydratase: fabZ.
(20) trans-Dodec-2-enoyl-[acp] <=> Dodecanoyl-[acyl-carrier protein]. Dodecanoyl-[acyl-carrier protein] + NAD+ <=> trans-Dodec-2-enoyl-[acp] + NADH + H+ (R04724, EC 1.3.1.9). Catalysed by enoyl-[acyl-carrier protein] reductase II: fabK.
(21) Dodecanoyl-[acyl-carrier protein] + Malonyl-[acyl-carrier protein] => 3-Oxotetradecanoyl-[acp]. Dodecanoyl-[acyl-carrier protein] + Malonyl-[acyl-carrier protein] <=> 3-Oxotetradecanoyl-[acp] + CO2 + Acyl-carrier protein (R04726, EC 2.3.1.179). Catalysed by 3-oxoacyl-[acyl-carrier-protein] synthase II: fabF.
(22) 3-Oxotetradecanoyl-[acp] <=> (3R)-3-Hydroxytetradecanoyl-[acyl-carrier protein]. (3R)-3-Hydroxytetradecanoyl-[acyl-carrier protein] + NADP+ <=> 3-Oxotetradecanoyl-[acp] + NADPH + H+ (R04566, EC 1.1.1.100). Catalysed by 3-oxoacyl-[acyl-carrier protein] reductase: fabG, NQ558_12555.
(23) (3R)-3-Hydroxytetradecanoyl-[acyl-carrier protein] <=> trans-Tetradec-2-enoyl-[acp]. (3R)-3-Hydroxytetradecanoyl-[acyl-carrier protein] <=> trans-Tetradec-2-enoyl-[acp] + H2O (R04568, EC 4.2.1.59). Catalysed by 3-hydroxyacyl-[acyl-carrier-protein] dehydratase: fabZ.
(24) trans-Tetradec-2-enoyl-[acp] <=> Tetradecanoyl-[acp]. Tetradecanoyl-[acp] + NAD+ <=> trans-Tetradec-2-enoyl-[acp] + NADH + H+ (R04966, EC 1.3.1.9). Catalysed by enoyl-[acyl-carrier protein] reductase II: fabK.
(25) Tetradecanoyl-[acp] + Malonyl-[acyl-carrier protein] => 3-Oxohexadecanoyl-[acp]. Tetradecanoyl-[acp] + Malonyl-[acyl-carrier protein] <=> 3-Oxohexadecanoyl-[acp] + CO2 + Acyl-carrier protein (R04968, EC 2.3.1.179). Catalysed by 3-oxoacyl-[acyl-carrier-protein] synthase II: fabF.
(26) 3-Oxohexadecanoyl-[acp] <=> (3R)-3-Hydroxypalmitoyl-[acyl-carrier protein]. (3R)-3-Hydroxypalmitoyl-[acyl-carrier protein] + NADP+ <=> 3-Oxohexadecanoyl-[acp] + NADPH + H+ (R04543, EC 1.1.1.100). Catalysed by 3-oxoacyl-[acyl-carrier protein] reductase: fabG, NQ558_12555.
(27) (3R)-3-Hydroxypalmitoyl-[acyl-carrier protein] <=> trans-Hexadec-2-enoyl-[acp]. (3R)-3-Hydroxypalmitoyl-[acyl-carrier protein] <=> trans-Hexadec-2-enoyl-[acp] + H2O (R04544, EC 4.2.1.59). Catalysed by 3-hydroxyacyl-[acyl-carrier-protein] dehydratase: fabZ.
(28) trans-Hexadec-2-enoyl-[acp] <=> Hexadecanoyl-[acp]. Hexadecanoyl-[acp] + NAD+ <=> trans-Hexadec-2-enoyl-[acp] + NADH + H+ (R04969, EC 1.3.1.9). Catalysed by enoyl-[acyl-carrier protein] reductase II: fabK.

[Fatty acid biosynthesis, initiation (module M00082, partly present)]
(1) Acetyl-CoA <=> Malonyl-CoA. ATP + Acetyl-CoA + HCO3- <=> ADP + Orthophosphate + Malonyl-CoA (R00742, EC 6.4.1.2). Catalysed by acetyl-CoA carboxylase, biotin carboxylase subunit: NQ558_10430; acetyl-CoA carboxylase biotin carboxyl carrier protein: accB (NQ558_10440).
(2) Malonyl-CoA => Malonyl-[acyl-carrier protein]. Malonyl-CoA + Acyl-carrier protein <=> CoA + Malonyl-[acyl-carrier protein] (R01626, EC 2.3.1.39). Catalysed by [acyl-carrier-protein] S-malonyltransferase: fabD (NQ558_10455).
(3) From the substrate of step 1: Acetyl-CoA => Acetyl-[acyl-carrier protein]. Reaction R01624. No gene is listed for this step.
(4) Acetyl-[acyl-carrier protein] + Malonyl-[acyl-carrier protein] => Acetoacetyl-[acp]. Reaction R04355 (fabF), as in step 1 of module M00083.
Alternative to steps 3-4: Acetyl-CoA + Malonyl-[acyl-carrier protein] => Acetoacetyl-[acp]. Acetyl-CoA + Malonyl-[acyl-carrier protein] <=> Acetoacetyl-[acp] + CoA + CO2 (R10707, EC 2.3.1.180). Catalysed by 3-oxoacyl-[acyl-carrier-protein] synthase III: NQ558_10470.

[Further reactions]
Acyl-[acyl-carrier protein] + Malonyl-[acyl-carrier protein] => 3-Oxoacyl-[acyl-carrier protein]. Acyl-[acyl-carrier protein] + Malonyl-[acyl-carrier protein] <=> 3-Oxoacyl-[acyl-carrier protein] + CO2 + Acyl-carrier protein (R02768, EC 2.3.1.179). Catalysed by 3-oxoacyl-[acyl-carrier-protein] synthase II: fabF.
3-Oxoacyl-[acyl-carrier protein] <=> (3R)-3-Hydroxyacyl-[acyl-carrier protein]. (3R)-3-Hydroxyacyl-[acyl-carrier protein] + NADP+ <=> 3-Oxoacyl-[acyl-carrier protein] + NADPH + H+ (R02767, EC 1.1.1.100). Catalysed by 3-oxoacyl-[acyl-carrier protein] reductase: fabG, NQ558_12555.
(3R)-3-Hydroxyacyl-[acyl-carrier protein] <=> trans-2,3-Dehydroacyl-[acyl-carrier protein]. (3R)-3-Hydroxyacyl-[acyl-carrier protein] <=> trans-2,3-Dehydroacyl-[acyl-carrier protein] + H2O (R10208, EC 4.2.1.59). Catalysed by 3-hydroxyacyl-[acyl-carrier-protein] dehydratase: fabZ.
trans-2,3-Dehydroacyl-[acyl-carrier protein] <=> Acyl-[acyl-carrier protein]. Acyl-[acyl-carrier protein] + NAD+ <=> trans-2,3-Dehydroacyl-[acyl-carrier protein] + NADH + H+ (R01403, EC 1.3.1.9). Catalysed by enoyl-[acyl-carrier protein] reductase II: fabK.
Hexadecanoyl-[acp] + Malonyl-[acyl-carrier protein] => 3-Oxostearoyl-[acp]. Hexadecanoyl-[acp] + Malonyl-[acyl-carrier protein] <=> 3-Oxostearoyl-[acp] + Acyl-carrier protein + CO2 (R07762, EC 2.3.1.179). Catalysed by 3-oxoacyl-[acyl-carrier-protein] synthase II: fabF.
3-Oxostearoyl-[acp] <=> (3R)-3-Hydroxyoctadecanoyl-[acyl-carrier protein]. 3-Oxostearoyl-[acp] + NADPH + H+ <=> (3R)-3-Hydroxyoctadecanoyl-[acyl-carrier protein] + NADP+ (R07763, EC 1.1.1.100). Catalysed by 3-oxoacyl-[acyl-carrier protein] reductase: fabG, NQ558_12555.
(3R)-3-Hydroxyoctadecanoyl-[acyl-carrier protein] <=> (2E)-Octadecenoyl-[acp]. (3R)-3-Hydroxyoctadecanoyl-[acyl-carrier protein] <=> (2E)-Octadecenoyl-[acp] + H2O (R07764, EC 2.3.1.-, 4.2.1.-). Catalysed by 3-hydroxyacyl-[acyl-carrier-protein] dehydratase: fabZ.
(2E)-Octadecenoyl-[acp] <=> Octadecanoyl-[acyl-carrier protein]. (2E)-Octadecenoyl-[acp] + NADH + H+ <=> Octadecanoyl-[acyl-carrier protein] + NAD+ (R07765, EC 1.3.1.9). Catalysed by enoyl-[acyl-carrier protein] reductase II: fabK.

[Other genes on the map]
acpP (NQ558_08315): acyl carrier protein [K02078]
acpP (NQ558_10465): acyl carrier protein [K02078]

[Modules complete in this genome]
Fatty acid biosynthesis, elongation (M00083)
